L-isoleucine biosynthesis in Streptomyces violaceusniger Tu 4113

Class: Amino-acid biosynthesis. Proteins placed by automatic annotation (unreviewed entries).

Sub-pathway: 2-oxobutanoate from pyruvate
Step 1 of 3: (R)-citramalate synthase (EC 2.3.3.21). Genes: Strvi_1887 (G2P280)
  pyruvate + acetyl-CoA + H2O = (3R)-citramalate + CoA + H(+) [RHEA:19045]

Sub-pathway: L-isoleucine from 2-oxobutanoate
Step 1 of 4: acetolactate synthase (EC 2.2.1.6). Genes: Strvi_1864 (G2P258), Strvi_1865 (G2P259)
  2 pyruvate + H(+) = (2S)-2-acetolactate + CO2 [RHEA:25249]
Step 2 of 4: ketol-acid reductoisomerase (NADP(+)) (EC 1.1.1.86); ketol-acid reductoisomerase [NAD(P)(+)] (EC 1.1.1.383). Genes: ilvC (Strvi_1866, G2P260)
  (2R)-2,3-dihydroxy-3-methylbutanoate + NADP(+) = (2S)-2-acetolactate + NADPH + H(+) [RHEA:22068]
  (2R,3R)-2,3-dihydroxy-3-methylpentanoate + NADP(+) = (S)-2-ethyl-2-hydroxy-3-oxobutanoate + NADPH + H(+) [RHEA:13493]
Step 3 of 4: dihydroxy-acid dehydratase (EC 4.2.1.9). Genes: ilvD (Strvi_0683, G2P000)
  (2R,3R)-2,3-dihydroxy-3-methylpentanoate = (S)-3-methyl-2-oxopentanoate + H2O [RHEA:27694]
  (2R)-2,3-dihydroxy-3-methylbutanoate = 3-methyl-2-oxobutanoate + H2O [RHEA:24809]
Step 4 of 4: branched-chain-amino-acid transaminase (EC 2.6.1.42). Genes: Strvi_1886 (G2P279)
  L-leucine + 2-oxoglutarate = 4-methyl-2-oxopentanoate + L-glutamate [RHEA:18321]
  L-isoleucine + 2-oxoglutarate = (S)-3-methyl-2-oxopentanoate + L-glutamate [RHEA:24801]
  L-valine + 2-oxoglutarate = 3-methyl-2-oxobutanoate + L-glutamate [RHEA:24813]

Not placed at a step:
Other members. Genes: Strvi_1262 (G2PBU3)
